# Protein biosynthesis > organelle machinery > plastidial ribosome > small ribosomal subunit proteome > component psRPS3

Organism: Amborella trichopoda
Source: MapMan bin assignment (PLAZA 5.0)

Genes assigned to this bin (1):
- ATR0306G002

Identifier: 17.7.2.2.3
Parent bin: Protein biosynthesis > organelle machinery > plastidial ribosome > small ribosomal subunit proteome
